One subsystem of 28113.3 (emmamglass/ProbioticsAndWomensHealth), a genome-scale metabolic model of Prevotella heparinolytica: 20 reactions and 41 genes.
The model file names no subsystems; reactions are grouped by the subsystem or pathway that their identifiers have in BiGG, VMH, KEGG or MetaCyc, so a group may be only a fragment of its pathway.
Identifiers like bhf:C3V43_08320 are KEGG genes, often of other species, which seem to stand in for this genome's matching genes.

1. chitobiose N-acetylglucosaminohydrolase, EC 3.2.1.52
   Chitobiose + H2O ⇌ 2 N-Acetyl-beta-D-glucosamine  (cytosol)
   Genes: bhf:C3V43_08320 or rbar:AWN76_000305 or bhf:C3V43_05335 or vig:BKP57_05100 or ark:D6B99_12610 or bhf:C3V43_10280 or bzg:C4H11_11850 or pje:CRM71_02445 or hhd:HBHAL_2473 or bhf:C3V43_08720 or chit:FW415_11335 or tfo:BFO_0004 or smb:smi_1537 or ecog:FIV45_17100 or gdj:Gdia_1396

2. N-acetyl-D-glucosamine 2-epimerase, EC 5.1.3.8
   N-Acetyl-beta-D-glucosamine ⇌ N-Acetyl-D-mannosamine  (cytosol)
   Genes: bhf:C3V43_10320

3. N-Acetylneuraminate pyruvate-lyase (N-acetyl-D-mannosamine-forming), EC 4.1.3.3
   5-acetamido-3,5-dideoxy-D-glycero-beta-D-galacto-non-2-ulopyranosonate ⇌ Pyruvate + N-Acetyl-D-mannosamine  (cytosol)
   Genes: bhf:C3V43_10315

4. Udp-N-Acetylglucosamine Hydro-Lyase (Inverting; Udp-2-Acetamido-2,6-Dideoxy-Beta-L-Arabino-Hexos-4-Ulose-Forming), EC 4.2.1.115
   UDP-N-acetylglucosamine → UDP-2-acetamido-2,6-dideoxy-beta-L-arabino-4-hexulose + H2O  (cytosol)
   Genes: bhf:C3V43_13545 or nmg:Nmag_0147 or halp:DOS48_05285 or bhf:C3V43_13530

5. Udp-4-Amino-4,6-Dideoxy-N-Acetyl-Beta-L-Altrosamine:2-Oxoglutarate Aminotransferase, EC 2.6.1.92
   UDP-2-acetamido-4-amino-2,4,6-trideoxy-beta-L-altrose + 2-Oxoglutarate ⇌ L-Glutamate + UDP-2-acetamido-2,6-dideoxy-beta-L-arabino-4-hexulose  (cytosol)
   Genes: tid:Thein_0446

6. Udp-4-Deoxy-4-Formamido-L-Arabinose:Undecaprenyl-Phosphate 4-Deoxy-4-Formamido-L-Arabinosyltransferase, EC 2.4.2.-, 2.7.8.30
   UDP-L-Ara4FN + H+ + Undecaprenylphosphate ⇌ Undecaprenyl phosphate alpha-L-Ara4FN + UDP  (cytosol)
   Genes: dao:Desac_2864 or atm:ANT_20140 or jab:VN23_05870

7. UDP-N-acetyl-D-glucosamine 2-epimerase, EC 5.1.3.14
   UDP-N-acetylglucosamine ⇌ UDP-N-acetyl-D-mannosamine  (cytosol)
   Genes: sfla:SPHFLASMR4Y_02426 or bhf:C3V43_13485

8. UDP-N-acetylmuramate:NADP+ oxidoreductase, EC 1.1.1.158, 1.3.1.98
   UDP-MurNAc + NADP ⇌ UDP-N-acetylglucosamine enolpyruvate + NADPH + H+  (cytosol)
   Genes: bhf:C3V43_12880

9. UDP-N-acetylmuramate:NADP+ oxidoreductase, EC 1.1.1.158, 1.3.1.98
   UDP-MurNAc + NAD ⇌ NADH + H+ + UDP-N-acetylglucosamine enolpyruvate  (cytosol)
   Genes: bhf:C3V43_12880

10. CDPglucose 4,6-hydro-lyase, EC 4.2.1.45
   CDP-glucose → CDP-4-dehydro-6-deoxy-D-glucose + H2O  (cytosol)
   Genes: bhf:C3V43_13595

11. acetyl-CoA:UDP-4-amino-4,6-dideoxy-N-acetyl-beta-L-altrosamine 4-N-acetyltransferase, EC 2.3.1.-, 2.3.1.202
   UDP-2-acetamido-4-amino-2,4,6-trideoxy-beta-L-altrose + Acetyl-CoA → UDP-2,4-bis(acetamido)-2,4,6-trideoxy-beta-L-altropyranose + CoA + H+  (cytosol)
   Genes: bhf:C3V43_13565

12. UDP-2,4-bis(acetamido)-2,4,6-trideoxy-beta-L-altropyranose hydrolase, EC 3.6.1.57
   UDP-2,4-bis(acetamido)-2,4,6-trideoxy-beta-L-altropyranose + H2O ⇌ 2,4-Bis(acetamido)-2,4,6-trideoxy-beta-L-altropyranose + UDP  (cytosol)
   Genes: bhf:C3V43_13560

13. phosphoenolpyruvate:2,4-bis(acetylamino)-2,4,6-trideoxy-beta-L-altropyranose transferase (phosphate-hydrolysing, 2,7-acetylamino-transfering, 2-carboxy-2-oxoethyl-forming), EC 2.5.1.97
   2,4-Bis(acetamido)-2,4,6-trideoxy-beta-L-altropyranose + H2O + Phosphoenolpyruvate → 5,7-Bis(acetylamino)-3,5,7,9-tetradeoxy-L-glycero-alpha-L-manno-2-nonulopyranosonic acid + Phosphate  (cytosol)
   Genes: bhf:C3V43_13585

14. CTP:pseudaminate cytidylyltransferase, EC 2.7.7.81
   5,7-Bis(acetylamino)-3,5,7,9-tetradeoxy-L-glycero-alpha-L-manno-2-nonulopyranosonic acid + CTP → CMP-5,7-diacetamido-3,5,7,9-tetradeoxy-L-glycero-alpha-L-manno-non-2-ulopyranosonate + PPi + H+  (cytosol)
   Genes: bhf:C3V43_13555

15. Phosphoenolpyruvate:Udp-N-Acetyl-D-Glucosamine 1-Carboxyvinyl-Transferase, EC 2.5.1.7
   UDP-N-acetylglucosamine + Phosphoenolpyruvate → UDP-N-acetylglucosamine enolpyruvate + Phosphate  (cytosol)
   Genes: bhf:C3V43_05535

16. N-Acetylmuramate 6-Phosphate Hydro-Lyase (N-Acetyl-D-Glucosamine 6-Phosphate Forming), EC 4.2.1.126
   2-acetamido-3-O-[(1R)-1-carboxylatoethyl]-2-deoxy-6-O-phosphonato-beta-D-glucopyranose + H2O ⇌ N-Acetyl-D-glucosamine 6-phosphate + D-Lactate  (cytosol)
   Genes: bhf:C3V43_10870

17. rxn02974, EC 1.-.-.-, 1.1.1.342
   CDP-4-dehydro-3,6-dideoxy-D-glucose + NADPH + H+ ⇌ CDPparatose + NADP  (cytosol)
   Genes: mup:A0256_16620

18. N-Acetyl-D-glucosamine amidohydrolase, EC 3.5.1.33
   H2O + N-Acetyl-D-glucosamine ⇌ GLUM + Acetate  (cytosol)

19. Atp:D-Glucosamine 6-Phosphotransferase, EC 2.7.1.1, 2.7.1.8
   GLUM + ATP ⇌ D-Glucosamine phosphate + ADP + H+  (cytosol)
   Genes: rud:TH61_04440 or pgi:PG_1100

20. D-Glucosamine-6-Phosphate Aminohydrolase (Ketol Isomerizing), EC 3.5.99.6
   H2O + D-Glucosamine phosphate ⇌ NH3 + 6-O-phosphonato-beta-D-fructofuranose  (cytosol)
   Genes: bhf:C3V43_06605 or bsa:Bacsa_2236 or bhf:C3V43_05050

Genes: bhf:C3V43_08320, rbar:AWN76_000305, bhf:C3V43_05335, vig:BKP57_05100, ark:D6B99_12610, bhf:C3V43_10280, bzg:C4H11_11850, pje:CRM71_02445, hhd:HBHAL_2473, bhf:C3V43_08720, chit:FW415_11335, tfo:BFO_0004, smb:smi_1537, ecog:FIV45_17100, gdj:Gdia_1396, bhf:C3V43_13545, nmg:Nmag_0147, halp:DOS48_05285, bhf:C3V43_13530, bhf:C3V43_10320, dao:Desac_2864, atm:ANT_20140, jab:VN23_05870, sfla:SPHFLASMR4Y_02426, bhf:C3V43_13485, rud:TH61_04440, pgi:PG_1100, bhf:C3V43_06605, bsa:Bacsa_2236, bhf:C3V43_05050, bhf:C3V43_12880, bhf:C3V43_13595, bhf:C3V43_13555, bhf:C3V43_13565, bhf:C3V43_05535, bhf:C3V43_10870, mup:A0256_16620, bhf:C3V43_10315, bhf:C3V43_13585, tid:Thein_0446, bhf:C3V43_13560

Subsystem: Amino sugar and nucleotide sugar metabolism